A KEGG organism pathway
Organism: Sphingopyxis terrae subsp. terrae (Prokaryotes > Bacteria > Alphaproteobacteria > Sphingopyxis)
Projected from a reference pathway through KEGG orthologs, so not all of it need apply to this organism.

Reaction sequence 1
Step 1: L-Aspartate => 4-Phospho-L-aspartate. ATP + L-Aspartate <=> ADP + 4-Phospho-L-aspartate (R00480, EC 2.7.2.4). Catalysed by aspartate kinase: AOA14_04140, AOA14_07665.
Step 2: 4-Phospho-L-aspartate => L-Aspartate 4-semialdehyde. L-Aspartate 4-semialdehyde + Orthophosphate + NADP+ <=> 4-Phospho-L-aspartate + NADPH + H+ (R02291, EC 1.2.1.11). Catalysed by aspartate-semialdehyde dehydrogenase: AOA14_08325.
Step 3: L-Aspartate 4-semialdehyde <=> L-Homoserine. L-Homoserine + NAD+ <=> L-Aspartate 4-semialdehyde + NADH + H+ (R01773, EC 1.1.1.3). Catalysed by homoserine dehydrogenase: AOA14_08135. Alternatively: L-Homoserine + NADP+ <=> L-Aspartate 4-semialdehyde + NADPH + H+ (R01775, EC 1.1.1.3). Catalysed by homoserine dehydrogenase: AOA14_08135.
Step 4: L-Homoserine => O-Phospho-L-homoserine. ATP + L-Homoserine <=> ADP + O-Phospho-L-homoserine (R01771, EC 2.7.1.39). Catalysed by homoserine kinase type II: AOA14_17795.
Step 5: O-Phospho-L-homoserine => L-Threonine. O-Phospho-L-homoserine + H2O <=> L-Threonine + Orthophosphate (R01466, EC 4.2.3.1). Catalysed by threonine synthase: AOA14_18205.

Reaction sequence 2
Step 1: 3-Phospho-D-glycerate <=> 3-Phosphonooxypyruvate. 3-Phospho-D-glycerate + NAD+ <=> 3-Phosphonooxypyruvate + NADH + H+ (R01513, EC 1.1.1.95). Catalysed by D-3-phosphoglycerate dehydrogenase / 2-oxoglutarate reductase: AOA14_11640.
Step 2: 3-Phosphonooxypyruvate <=> O-Phospho-L-serine. O-Phospho-L-serine + 2-Oxoglutarate <=> 3-Phosphonooxypyruvate + L-Glutamate (R04173, EC 2.6.1.52). Catalysed by phosphoserine aminotransferase: AOA14_11645.
Step 3: O-Phospho-L-serine => L-Serine. O-Phospho-L-serine + H2O <=> L-Serine + Orthophosphate (R00582, EC 3.1.3.3). Catalysed by phosphoserine phosphatase: AOA14_17295.

Reaction sequence 3
Step 1: Glycine + Lipoylprotein <=> [Protein]-S8-aminomethyldihydrolipoyllysine + CO2 (R03425, EC 1.4.4.2). Catalysed by glycine cleavage system P protein (glycine dehydrogenase) subunit 1: AOA14_01865; glycine cleavage system P protein (glycine dehydrogenase) subunit 2: AOA14_01860.
Step 2: [Protein]-S8-aminomethyldihydrolipoyllysine + Tetrahydrofolate <=> Dihydrolipoylprotein + 5,10-Methylenetetrahydrofolate + Ammonia (R04125, EC 2.1.2.10). Catalysed by glycine cleavage system T protein (aminomethyltransferase): AOA14_01880.
Step 3: Dihydrolipoylprotein => Lipoylprotein. Dihydrolipoylprotein + NAD+ <=> Lipoylprotein + NADH + H+ (R03815, EC 1.8.1.4). Catalysed by dihydrolipoyl dehydrogenase: AOA14_10250, AOA14_14765.
Step 4: From the substrate of step 2: Glycine + Tetrahydrofolate => Ammonia + 5,10-Methylenetetrahydrofolate. Glycine + Tetrahydrofolate + NAD+ <=> 5,10-Methylenetetrahydrofolate + Ammonia + CO2 + NADH + H+ (R01221, EC 1.4.1.27). Catalysed by glycine cleavage system P protein (glycine dehydrogenase) subunit 1: AOA14_01865; glycine cleavage system P protein (glycine dehydrogenase) subunit 2: AOA14_01860; dihydrolipoyl dehydrogenase: AOA14_10250, AOA14_14765; glycine cleavage system T protein (aminomethyltransferase): AOA14_01880; glycine cleavage system H protein: AOA14_01875.

Reaction sequence 4 (genes listed for only part of it)
Step 1: L-Aspartate => 4-Phospho-L-aspartate. Reaction R00480 (AOA14_04140, AOA14_07665), as in step 1 of reaction sequence 1.
Step 2: 4-Phospho-L-aspartate => L-Aspartate 4-semialdehyde. Reaction R02291 (AOA14_08325), as in step 2 of reaction sequence 1.
Step 3: L-Aspartate 4-semialdehyde => L-2,4-Diaminobutanoate. L-Glutamate + L-Aspartate 4-semialdehyde <=> 2-Oxoglutarate + L-2,4-Diaminobutanoate (R06977, EC 2.6.1.76). Catalysed by diaminobutyrate-2-oxoglutarate transaminase: AOA14_07650.
Step 4: L-2,4-Diaminobutanoate => N(gamma)-Acetyldiaminobutyrate. Reaction R06978. No gene is listed for this step.
Step 5: N(gamma)-Acetyldiaminobutyrate => Ectoine. N(gamma)-Acetyldiaminobutyrate <=> H2O + Ectoine (R06979, EC 4.2.1.108). Catalysed by L-ectoine synthase: AOA14_07655.

Further reactions
Glycine <=> L-Serine. 5,10-Methylenetetrahydrofolate + Glycine + H2O <=> Tetrahydrofolate + L-Serine (R00945, EC 2.1.2.1). Catalysed by glycine hydroxymethyltransferase: glyA (AOA14_14150).
L-Serine => Pyruvate. L-Serine <=> Pyruvate + Ammonia (R00220, EC 4.3.1.17, 4.3.1.19). Catalysed by L-serine dehydratase: AOA14_04055; threonine dehydratase: AOA14_04205, AOA14_16680.
Ectoine => 5-Hydroxyectoine. Ectoine + 2-Oxoglutarate + Oxygen <=> 5-Hydroxyectoine + Succinate + CO2 (R08050, EC 1.14.11.55). Catalysed by ectoine hydroxylase: AOA14_07660.
L-Threonine <=> Glycine. L-Threonine <=> Glycine + Acetaldehyde (R00751, EC 4.1.2.48). Catalysed by threonine aldolase: AOA14_12270.
Glycine => 5-Aminolevulinate. Succinyl-CoA + Glycine <=> 5-Aminolevulinate + CoA + CO2 (R00830, EC 2.3.1.37). Catalysed by 5-aminolevulinate synthase: AOA14_16645.
Glycine <=> L-Allothreonine. L-Allothreonine <=> Glycine + Acetaldehyde (R06171, EC 4.1.2.48). Catalysed by threonine aldolase: AOA14_12270.
L-Threonine => 2-Oxobutanoate. L-Threonine <=> 2-Oxobutanoate + Ammonia (R00996, EC 4.3.1.19). Catalysed by threonine dehydratase: AOA14_04205, AOA14_16680.
L-Serine => Phosphatidylserine. CDP-diacylglycerol + L-Serine <=> CMP + Phosphatidylserine (R01800, EC 2.7.8.8). Catalysed by CDP-diacylglycerol---serine O-phosphatidyltransferase: AOA14_02145.
L-Serine => L-Tryptophan. L-Serine + Indoleglycerol phosphate <=> L-Tryptophan + D-Glyceraldehyde 3-phosphate + H2O (R02722, EC 4.2.1.20). Catalysed by tryptophan synthase alpha chain: trpA (AOA14_15805); tryptophan synthase beta chain: AOA14_15800.
2-Phospho-D-glycerate <=> 3-Phospho-D-glycerate (R01518, EC 5.4.2.11). Catalysed by 2,3-bisphosphoglycerate-dependent phosphoglycerate mutase: gpmA (AOA14_07960); 2,3-bisphosphoglycerate-dependent phosphoglycerate mutase: AOA14_03635.

Compounds on the reference map, across all species
CO2; Ammonia; Pyruvate; Glycine; Glyoxylate; L-Aspartate; L-Serine; L-Tryptophan; L-Cysteine; Tetrahydrofolate; 2-Oxobutanoate; Choline; 5,10-Methylenetetrahydrofolate; Hydroxypyruvate; L-Threonine; 3-Phospho-D-glycerate; Sarcosine; D-Glycerate; L-Homoserine; Creatine; 5-Aminolevulinate; L-Aspartate 4-semialdehyde; Methylglyoxal; Betaine aldehyde; Guanidinoacetate; 2-Phospho-D-glycerate; Betaine; D-Serine; 1,3-Diaminopropane; O-Phospho-L-serine; N,N-Dimethylglycine; O-Phospho-L-homoserine; [Protein]-S8-aminomethyldihydrolipoyllysine; Aminoacetone; Lipoylprotein; L-Cystathionine; Phosphatidylserine; Dihydrolipoylprotein; 4-Phospho-L-aspartate; (R)-1-Aminopropan-2-ol; 3-Phosphonooxypyruvate; L-2,4-Diaminobutanoate; L-2-Amino-3-oxobutanoic acid; L-Allothreonine; Ectoine; N(gamma)-Acetyldiaminobutyrate; 5-Hydroxyectoine; N(alpha)-Acetyl-L-2,4-diaminobutyrate

This pathway is Glycine, serine and threonine metabolism - Sphingopyxis terrae subsp. terrae.
KEGG pathway ster00260
Class: Metabolism > Amino acid metabolism

Serine is derived from 3-phospho-D-glycerate, an intermediate of glycolysis, and glycine is derived from serine. Threonine is an essential amino acid, which animals cannot synthesize. In bacteria and plants, threonine is derived from aspartate.

Modules complete in this genome
Serine biosynthesis, glycerate-3P => serine (M00020)
Threonine biosynthesis, aspartate => homoserine => threonine (M00018)
Glycine cleavage system (M00621)

Related pathways
Glycolysis / Gluconeogenesis; Citrate cycle (TCA cycle); Purine metabolism; Alanine, aspartate and glutamate metabolism; Cysteine and methionine metabolism; Valine, leucine and isoleucine biosynthesis; Lysine biosynthesis; Arginine and proline metabolism; Cyanoamino acid metabolism; D-Amino acid metabolism; Glycerophospholipid metabolism; Pyruvate metabolism; Glyoxylate and dicarboxylate metabolism; Propanoate metabolism; Methane metabolism; Porphyrin metabolism; Sulfur metabolism
